Organism: Roseitalea porphyridii MA7-20, genome GCF_004331955.1 (Alphaproteobacteria); 4 of 10 orthologous groups of one pathway present.

- AcoB, Pyruvate/2-oxoglutarate/acetoin dehydrogenase complex, dehydrogenase (E1) component, beta subunit (COG0022; EC 1.2.4.1): E0E05_RS04350 (WP_131615608.1, 337 aa), E0E05_RS08855 (WP_131616376.1, 468 aa), E0E05_RS17755 (WP_131617665.1, 664 aa)
- AceF, Pyruvate/2-oxoglutarate dehydrogenase complex, dihydrolipoamide acyltransferase (E2) component (COG0508; EC 2.3.1.12): E0E05_RS00305 (WP_131614871.1, 427 aa), E0E05_RS04355 (WP_131615609.1, 432 aa), E0E05_RS08855 (WP_131616376.1, 468 aa), E0E05_RS08865 (WP_131616378.1, 471 aa), E0E05_RS16365 (WP_131617664.1, 409 aa)
- PorG, Pyruvate:ferredoxin oxidoreductase or related 2-oxoacid:ferredoxin oxidoreductase, gamma subunit (COG1014; EC 1.2.7.1): E0E05_RS10260 (WP_131616623.1, 1161 aa), E0E05_RS15385 (WP_131617510.1, 1138 aa)
- AcoA, TPP-dependent pyruvate or acetoin dehydrogenase subunit alpha (COG1071; EC 1.2.4.1): E0E05_RS04345 (WP_131615607.1, 409 aa), E0E05_RS08850 (WP_131616375.1, 348 aa), E0E05_RS17755 (WP_131617665.1, 664 aa)
Not found in this genome: PorA (COG0674), PorB (COG1013), PorD (COG1144), PflD (COG1882), AceE (COG2609), PDC1 (COG3961)

Pathway or system: Pyruvate oxidation.
